One subsystem of AGORA2 Bifidobacterium animalis subsp animalis ATCC 27672, a genome-scale metabolic model of Bifidobacterium animalis subsp animalis ATCC 27672, version 2.01: 15 reactions and 12 genes.

- 5 Methyltetrahydropteroyltri L glutamate + S-Adenosyl-L-homocysteine + H+ <=> S-Adenosyl-L-methionine + Tetrahydropteroyltri L glutamate in the cytosol. Methyltransferase (EC 2.1.1.-), encoded by BAAA27672_RS03940.
- S-Adenosyl-L-homocysteine + H2O <=> Adenine + S-Ribosyl-L-homocysteine in the cytosol. S-adenosylhomocysteine nucleosidase reversible (EC 3.2.2.9), encoded by BAAA27672_RS01870 and BAAA27672_RS01870.
- S-Ribosyl-L-homocysteine => 4,5-dihydroxy-2,3-pentanedione + L-homocysteine in the cytosol. S-ribosylhomocysteine cleavage enzyme (EC 4.4.1.21), encoded by BAAA27672_RS07710.
- O-Acetyl-L-homoserine + Reduced thioredoxin + thiosulfate(2-) <=> Acetate + H+ + L-homocysteine + Sulfite + Oxidized thioredoxin in the cytosol. O-Acetyl-L-homoserine acetate-lyase (EC 2.5.1.49), encoded by BAAA27672_RS02730 or BAAA27672_RS04760.
- L-homocysteine + L-serine => L-cystathionine + H2O in the cytosol. Cystathionine Beta-Synthase (EC 4.2.1.22), encoded by BAAA27672_RS07575.
- L-cystathionine + H2O => 2-Oxobutanoate + L-cysteine + Ammonium in the cytosol. Cystathionine G-Lyase (EC 4.4.1.1), encoded by BAAA27672_RS07570.
- L-cysteine + H2O => Hydrogen sulfide + Ammonium + Pyruvate in the cytosol. Cysteine Desulfhydrase (EC 4.4.1.1), encoded by BAAA27672_RS07570 or BAAA27672_RS04810.
- O-Acetyl-L-homoserine + Hydrogen sulfide => Acetate + H+ + L-homocysteine in the cytosol. O-acetylhomoserine (thiol)-lyase (EC 2.5.1.49), encoded by BAAA27672_RS02730 or BAAA27672_RS04760.
- 5 Methyltetrahydropteroyltri L glutamate + L-homocysteine => L-methionine + Tetrahydropteroyltri L glutamate in the cytosol. 5 methyltetrahydropteroyltriglutamate homocysteine S methyltransferase (EC 2.1.1.14), encoded by BAAA27672_RS03940.
- ATP + H2O + L-methionine => S-Adenosyl-L-methionine + phosphate + Diphosphate in the cytosol. Methionine Adenosyltransferase (EC 2.5.1.6), encoded by BAAA27672_RS07940.
- L-Methionine Sulfoxide + Reduced thioredoxin <=> H2O + L-methionine + Oxidized thioredoxin in the cytosol. L-methionine-S-oxide reductase, reversible (EC 1.8.4.13, 1.8.4.14), encoded by BAAA27672_RS04670.
- Hydrogen sulfide + O-Succinyl-L-homoserine => H+ + L-homocysteine + Succinate in the cytosol. O-succinylhomoserine lyase (H2S), irreversible (EC 4.2.99.9), encoded by BAAA27672_RS02730 or BAAA27672_RS04760.
- L-cystathionine + H2O => L-homocysteine + Ammonium + Pyruvate in the cytosol. cystathionine b-lyase (EC 4.4.1.8), encoded by BAAA27672_RS04810.
- L-homoserine + Succinyl-CoA => CoA + O-Succinyl-L-homoserine in the cytosol. homoserine O-succinyltransferase (EC 2.3.1.46), encoded by BAAA27672_RS07130.
- L-serine => Ammonium + Pyruvate in the cytosol. L-Serine Ammonia-Lyase Ec:4.3.1.17, encoded by BAAA27672_RS04515 and BAAA27672_RS04515.

Genes: BAAA27672_RS03940, BAAA27672_RS01870, BAAA27672_RS02730, BAAA27672_RS04760, BAAA27672_RS07570, BAAA27672_RS04810, BAAA27672_RS07575, BAAA27672_RS07130, BAAA27672_RS07940, BAAA27672_RS04670, BAAA27672_RS07710, BAAA27672_RS04515

Subsystem: Methionine and cysteine metabolism